Organism: Oxalicibacterium faecigallinarum. Proteins placed by automatic annotation (unreviewed entries).

Sub-pathway: IMP from 5-formamido-1-(5-phospho-D-ribosyl)imidazole-4-carboxamide
Step 1 of 1: IMP cyclohydrolase (EC 3.5.4.10); phosphoribosylaminoimidazolecarboxamide formyltransferase (EC 2.1.2.3). Genes: purH (GCM10008066_27690, A0A8J3AVS9)
  IMP + H2O = 5-formamido-1-(5-phospho-D-ribosyl)imidazole-4-carboxamide [RHEA:18445]
  (6R)-10-formyltetrahydrofolate + 5-amino-1-(5-phospho-beta-D-ribosyl)imidazole-4-carboxamide = 5-formamido-1-(5-phospho-D-ribosyl)imidazole-4-carboxamide + (6S)-5,6,7,8-tetrahydrofolate [RHEA:22192]

Sub-pathway: N(1)-(5-phospho-D-ribosyl)glycinamide from 5-phospho-alpha-D-ribose 1-diphosphate
Step 1 of 2: amidophosphoribosyltransferase (EC 2.4.2.14). Genes: purF (GCM10008066_02310, A0A8J3AKG4)
  5-phospho-beta-D-ribosylamine + L-glutamate + diphosphate = 5-phospho-alpha-D-ribose 1-diphosphate + L-glutamine + H2O [RHEA:14905]
Step 2 of 2: phosphoribosylamine--glycine ligase (EC 6.3.4.13). Genes: purD (GCM10008066_27030, A0A8J3B0A9)
  5-phospho-beta-D-ribosylamine + glycine + ATP = N(1)-(5-phospho-beta-D-ribosyl)glycinamide + ADP + phosphate + H(+) [RHEA:17453]

Sub-pathway: N(2)-formyl-N(1)-(5-phospho-D-ribosyl)glycinamide from N(1)-(5-phospho-D-ribosyl)glycinamide (10-formyl THF route)
Step 1 of 1: phosphoribosylglycinamide formyltransferase 1 (EC 2.1.2.2). Genes: purN (GCM10008066_26330, A0A8J3ASP5)
  N(1)-(5-phospho-beta-D-ribosyl)glycinamide + (6R)-10-formyltetrahydrofolate = N(2)-formyl-N(1)-(5-phospho-beta-D-ribosyl)glycinamide + (6S)-5,6,7,8-tetrahydrofolate + H(+) [RHEA:15053]

Sub-pathway: N(2)-formyl-N(1)-(5-phospho-D-ribosyl)glycinamide from N(1)-(5-phospho-D-ribosyl)glycinamide (formate route)
Step 1 of 1: phosphoribosylglycinamide formyltransferase 2 (EC 6.3.1.21). Genes: purT (GCM10008066_05370, A0A8J3AQ86)
  N(1)-(5-phospho-beta-D-ribosyl)glycinamide + formate + ATP = N(2)-formyl-N(1)-(5-phospho-beta-D-ribosyl)glycinamide + ADP + phosphate + H(+) [RHEA:24829]

Sub-pathway: 5-amino-1-(5-phospho-D-ribosyl)imidazole from N(2)-formyl-N(1)-(5-phospho-D-ribosyl)glycinamide
Step 1 of 2: phosphoribosylformylglycinamidine synthase (EC 6.3.5.3). Genes: purL (GCM10008066_08310, A0A8J3AR84)
  N(2)-formyl-N(1)-(5-phospho-beta-D-ribosyl)glycinamide + L-glutamine + ATP + H2O = 2-formamido-N(1)-(5-O-phospho-beta-D-ribosyl)acetamidine + L-glutamate + ADP + phosphate + H(+) [RHEA:17129]
Step 2 of 2: phosphoribosylformylglycinamidine cyclo-ligase (EC 6.3.3.1). Genes: purM (GCM10008066_23870, A0A8J3AZA3)
  2-formamido-N(1)-(5-O-phospho-beta-D-ribosyl)acetamidine + ATP = 5-amino-1-(5-phospho-beta-D-ribosyl)imidazole + ADP + phosphate + H(+) [RHEA:23032]

Sub-pathway: 5-amino-1-(5-phospho-D-ribosyl)imidazole-4-carboxylate from 5-amino-1-(5-phospho-D-ribosyl)imidazole (N5-CAIR route)
Step 1 of 2: 5-(carboxyamino)imidazole ribonucleotide synthase (EC 6.3.4.18). Genes: purK (GCM10008066_14680, A0A8J3AQ14)
  5-amino-1-(5-phospho-beta-D-ribosyl)imidazole + hydrogencarbonate + ATP = 5-carboxyamino-1-(5-phospho-D-ribosyl)imidazole + ADP + phosphate + 2 H(+) [RHEA:19317]
Step 2 of 2: 5-(carboxyamino)imidazole ribonucleotide mutase (EC 5.4.99.18). Genes: purE (GCM10008066_14690, A0A8J3ARX7)
  5-carboxyamino-1-(5-phospho-D-ribosyl)imidazole + H(+) = 5-amino-1-(5-phospho-D-ribosyl)imidazole-4-carboxylate [RHEA:13193]

Sub-pathway: 5-amino-1-(5-phospho-D-ribosyl)imidazole-4-carboxamide from 5-amino-1-(5-phospho-D-ribosyl)imidazole-4-carboxylate
Step 1 of 2: phosphoribosylaminoimidazolesuccinocarboxamide synthase (EC 6.3.2.6). Genes: purC (GCM10008066_14700, A0A8J3ATZ5)
  5-amino-1-(5-phospho-D-ribosyl)imidazole-4-carboxylate + L-aspartate + ATP = (2S)-2-[5-amino-1-(5-phospho-beta-D-ribosyl)imidazole-4-carboxamido]succinate + ADP + phosphate + 2 H(+) [RHEA:22628]
Step 2 of 2: adenylosuccinate lyase (EC 4.3.2.2). Genes: purB (GCM10008066_28260, A0A8J3F7H9)
  N(6)-(1,2-dicarboxyethyl)-AMP = fumarate + AMP [RHEA:16853]
  (2S)-2-[5-amino-1-(5-phospho-beta-D-ribosyl)imidazole-4-carboxamido]succinate = 5-amino-1-(5-phospho-beta-D-ribosyl)imidazole-4-carboxamide + fumarate [RHEA:23920]

Sub-pathway: formate from 10-formyl-5,6,7,8-tetrahydrofolate
Step 1 of 1: formyltetrahydrofolate deformylase (EC 3.5.1.10). Genes: purU (GCM10008066_01040, A0A8J3ALF9)
  (6R)-10-formyltetrahydrofolate + H2O = (6S)-5,6,7,8-tetrahydrofolate + formate + H(+) [RHEA:19833]

Pathway: IMP biosynthesis via de novo pathway (purine metabolism) in Oxalicibacterium faecigallinarum.
